Organism: Herpetotheres cachinnans. Proteins placed by automatic annotation (unreviewed entries).

Sub-pathway: L-glutamate from L-proline
Step 2 of 2: L-glutamate gamma-semialdehyde dehydrogenase (EC 1.2.1.88). Genes: Aldh4a1 (HERCAC_R06363, A0A7L0GPC4)
  L-glutamate 5-semialdehyde + NAD(+) + H2O = L-glutamate + NADH + 2 H(+) [RHEA:30235]

Pathway: L-proline degradation into L-glutamate (amino-acid degradation) in Herpetotheres cachinnans.
